Fatty acid metabolism in Oesophagostomum dentatum

Class: Lipid metabolism. Proteins placed by automatic annotation (unreviewed entries).

Other members. Genes: OESDEN_09579 (A0A0B1T469)
